Organism: Mucilaginibacter ginkgonis. Proteins placed by automatic annotation (unreviewed entries).

Sub-pathway: AMP from ADP
Step 1 of 1: adenylate kinase (EC 2.7.4.3). Genes: adk (GO620_013420, A0A6I4I5D6)
  AMP + ATP = 2 ADP [RHEA:12973]

Sub-pathway: AMP from adenine
Step 1 of 1: adenine phosphoribosyltransferase (EC 2.4.2.7). Genes: apt (GO620_008775, A0A6I4I1N7)
  AMP + diphosphate = 5-phospho-alpha-D-ribose 1-diphosphate + adenine [RHEA:16609]

Pathway: AMP biosynthesis via salvage pathway (purine metabolism) in Mucilaginibacter ginkgonis.
